Vibrio fluvialis QY27
=====================

Carbohydrate-active enzymes of this genome, by CAZy family (locus or protein name [GenBank protein]).
Taxonomy ID: 676
Lineage: cellular organisms; Bacteria; Pseudomonadati; Pseudomonadota; Gammaproteobacteria; Vibrionales; Vibrionaceae; Vibrio
Glycoside Hydrolases (GH) in 38 proteins; GlycosylTransferases (GT) in 28 proteins; Polysaccharide Lyases (PL) in 3 proteins; Carbohydrate Esterases (CE) in 4 proteins; Auxiliary Activitys (AA) in 1 proteins; Carbohydrate-Binding Modules (CBM) in 15 proteins

GH1
  CV024_06820 [XBL35022.1]
GH2
  CV024_08330 [XBL32590.1]
GH3
  CV024_04070 (NagZ) [XBL34532.1]
  CV024_17140 [XBL36386.1]
GH9
  CV024_03680 [XBL34458.1]
GH13
  CV024_17855 [XBL36510.1]
  CV024_18350 [XBL36601.1]
  CV024_12320 (TreC) [XBL33310.1]
GH13+CBM26+CBM26
  CV024_11900 [XBL33235.1]
GH18+CBM5
  CV024_19335 [XBL35430.1]
GH20
  CV024_04665 [XBL34640.1]
  CV024_03670 [XBL34456.1]
GH23
  CV024_04105 (SltY) [XBL34539.1]
  CV024_12525 (MltF) [XBL33348.1]
  CV024_04140 [XBL35203.1]
  CV024_06165 [XBL35222.1]
  CV024_14325 (MltC) [XBL33680.1]
GH23+CBM50+CBM50+CBM50
  CV024_04580 [XBL34624.1]
GH31
  CV024_21905 [XBL35919.1]
GH32
  CV024_06915 [XBL35040.1]
GH36
  CV024_07575 [XBL35161.1]
GH73
  CV024_04800 (FlgJ) [XBL34665.1]
GH77
  CV024_19420 (MalQ) [XBL35446.1]
GH94
  CV024_03665 [XBL34455.1]
GH102
  CV024_13080 (MltA) [XBL33457.1]
GH103
  CV024_11500 [XBL33167.1]
GH114
  CV024_21030 [XBL35754.1]
GHnc
  CV024_10400 [XBL32966.1]
  CV024_10260 [XBL32938.1]
  CV024_08770 [XBL32665.1]
  CV024_13765 [XBL33583.1]
  CV024_05945 (MltG) [XBL34857.1]
  CV024_12250 [XBL33301.1]
GT1
  CV024_03190 [XBL34364.1]
GT2
  CV024_22125 [XBL35959.1]
  CV024_13180 [XBL33476.1]
  CV024_00290 [XBL33849.1]
  CV024_06985 [XBL35052.1]
  CV024_00420 [XBL33873.1]
  CV024_21785 [XBL35896.1]
GT4
  CV024_00230 [XBL33837.1]
  CV024_00425 [XBL33874.1]
  CV024_22135 [XBL35961.1]
  CV024_00405 [XBL33870.1]
  CV024_22130 [XBL35960.1]
  CV024_00430 [XBL33875.1]
GT5
  CV024_07415 (GlgA) [XBL35237.1]
GT9
  CV024_00415 [XBL33872.1]
  CV024_00395 (WaaF) [XBL33868.1]
  CV024_00390 [XBL33867.1]
GT19
  CV024_04535 (LpxB) [XBL34615.1]
GT28
  CV024_13595 (MurG) [XBL33552.1]
GT30
  CV024_00400 (WaaA) [XBL33869.1]
GT35
  CV024_19425 [XBL35447.1]
GT51
  CV024_17940 (MtgA) [XBL36527.1]
  CV024_02425 [XBL34221.1]
  CV024_03615 (MrcB) [XBL34445.1]
GT119
  CV024_12245 (RodA) [XBL33300.1]
  CV024_13600 (FtsW) [XBL33553.1]
GT121
  CV024_00385 [XBL33866.1]
GTnc
  CV024_00300 [XBL33851.1]
PL2
  CV024_20595 [XBL35672.1]
PL9
  CV024_20625 [XBL35678.1]
PL22
  CV024_20580 [XBL35669.1]
CE4
  CV024_15870 (PuuE) [XBL36141.1]
CE8
  CV024_20630 [XBL35679.1]
CE9
  CV024_12020 (NagA) [XBL33257.1]
CE11
  CV024_13570 (LpxC) [XBL33548.1]
AA10+CBM5
  CV024_18560 [XBL36641.1]
CBM5+GH18
  CV024_15290 [XBL36033.1]
CBM5+GH19
  CV024_12770 [XBL33396.1]
CBM41+CBM48+GH13+GH13
  CV024_09460 (PulA) [XBL32793.1]
CBM48+GH13
  CV024_19265 (GlgX) [XBL35416.1]
  CV024_19415 (GlgB) [XBL35445.1]
CBM50
  CV024_13885 (NlpD) [XBL33599.1]
  CV024_00845 [XBL33936.1]
  CV024_19395 [XBL35441.1]
  CV024_19065 [XBL35377.1]
CBM50+CBM50
  CV024_14885 [XBL33774.1]